Biotin metabolism - Pseudescherichia vulneris
KEGG pathway pvj00780
Organism: Pseudescherichia vulneris (Prokaryotes > Bacteria > Enterobacteria > Pseudescherichia)
Derived from the reference map by orthology, which does not show that the pathway is active here.
Only part of this genome's gene assignments is listed here.
Class: Metabolism > Metabolism of cofactors and vitamins

Pimeloyl-ACP biosynthesis, BioC-BioH pathway, malonyl-ACP => pimeloyl-ACP (module M00572, complete in this genome)
1) Malonyl-[acyl-carrier protein] => Malonyl-[acp] methyl ester. S-Adenosyl-L-methionine + Malonyl-[acyl-carrier protein] <=> S-Adenosyl-L-homocysteine + Malonyl-[acp] methyl ester (R09543, EC 2.1.1.197). Catalysed by malonyl-CoA O-methyltransferase: bioC (LMA04_05815).
2) Malonyl-[acp] methyl ester => 3-Ketoglutaryl-[acp] methyl ester. Malonyl-[acp] methyl ester + Malonyl-[acyl-carrier protein] <=> 3-Ketoglutaryl-[acp] methyl ester + CO2 + Acyl-carrier protein (R10115, EC 2.3.1.179, 2.3.1.41). Catalysed by 3-oxoacyl-[acyl-carrier-protein] synthase I: fabB (LMA04_18815); 3-oxoacyl-[acyl-carrier-protein] synthase II: fabF (LMA04_04220).
3) 3-Ketoglutaryl-[acp] methyl ester => 3-Hydroxyglutaryl-[acp] methyl ester. 3-Ketoglutaryl-[acp] methyl ester + NADPH + H+ <=> 3-Hydroxyglutaryl-[acp] methyl ester + NADP+ (R10116, EC 1.1.1.100). Catalysed by 3-oxoacyl-[acyl-carrier protein] reductase: fabG (LMA04_04230).
4) 3-Hydroxyglutaryl-[acp] methyl ester => Enoylglutaryl-[acp] methyl ester. 3-Hydroxyglutaryl-[acp] methyl ester <=> Enoylglutaryl-[acp] methyl ester + H2O (R10117, EC 4.2.1.59). Catalysed by 3-hydroxyacyl-[acyl-carrier-protein] dehydratase: fabZ (LMA04_08195).
5) Enoylglutaryl-[acp] methyl ester => Glutaryl-[acp] methyl ester. Enoylglutaryl-[acp] methyl ester + NADPH + H+ <=> Glutaryl-[acp] methyl ester + NADP+ (R10118, EC 1.3.1.10). Catalysed by enoyl-[acyl-carrier protein] reductase I: fabI (LMA04_01350).
6) Glutaryl-[acp] methyl ester => 3-Ketopimeloyl-[acp] methyl ester. Glutaryl-[acp] methyl ester + Malonyl-[acyl-carrier protein] <=> 3-Ketopimeloyl-[acp] methyl ester + CO2 + Acyl-carrier protein (R10119, EC 2.3.1.179, 2.3.1.41). Catalysed by 3-oxoacyl-[acyl-carrier-protein] synthase I: fabB; 3-oxoacyl-[acyl-carrier-protein] synthase II: fabF.
7) 3-Ketopimeloyl-[acp] methyl ester => 3-Hydroxypimeloyl-[acp] methyl ester. 3-Ketopimeloyl-[acp] methyl ester + NADPH + H+ <=> 3-Hydroxypimeloyl-[acp] methyl ester + NADP+ (R10120, EC 1.1.1.100). Catalysed by 3-oxoacyl-[acyl-carrier protein] reductase: fabG.
8) 3-Hydroxypimeloyl-[acp] methyl ester => Enoylpimeloyl-[acp] methyl ester. 3-Hydroxypimeloyl-[acp] methyl ester <=> Enoylpimeloyl-[acp] methyl ester + H2O (R10121, EC 4.2.1.59). Catalysed by 3-hydroxyacyl-[acyl-carrier-protein] dehydratase: fabZ.
9) Enoylpimeloyl-[acp] methyl ester => Pimeloyl-[acyl-carrier protein] methyl ester. Enoylpimeloyl-[acp] methyl ester + NADPH + H+ <=> Pimeloyl-[acyl-carrier protein] methyl ester + NADP+ (R10122, EC 1.3.1.10). Catalysed by enoyl-[acyl-carrier protein] reductase I: fabI.
10) Pimeloyl-[acyl-carrier protein] methyl ester => Pimeloyl-[acyl-carrier protein]. Pimeloyl-[acyl-carrier protein] methyl ester + H2O <=> Pimeloyl-[acyl-carrier protein] + Methanol (R09725, EC 3.1.1.85). Catalysed by pimeloyl-[acyl-carrier protein] methyl ester esterase: bioH (LMA04_11015).

Biotin biosynthesis, pimeloyl-ACP/CoA => biotin (module M00123, complete in this genome)
1) Pimeloyl-[acyl-carrier protein] => 8-Amino-7-oxononanoate. Pimeloyl-[acyl-carrier protein] + L-Alanine <=> 8-Amino-7-oxononanoate + Acyl-carrier protein + CO2 (R10124, EC 2.3.1.47). Catalysed by 8-amino-7-oxononanoate synthase: bioF (LMA04_05820).
2) New starting compound: Pimeloyl-CoA => 8-Amino-7-oxononanoate. Pimeloyl-CoA + L-Alanine <=> 8-Amino-7-oxononanoate + CoA + CO2 (R03210, EC 2.3.1.47). Catalysed by 8-amino-7-oxononanoate synthase: bioF.
3) 8-Amino-7-oxononanoate => 7,8-Diaminononanoate. S-Adenosyl-L-methionine + 8-Amino-7-oxononanoate <=> S-Adenosyl-4-methylthio-2-oxobutanoate + 7,8-Diaminononanoate (R03231, EC 2.6.1.62). Catalysed by adenosylmethionine---8-amino-7-oxononanoate aminotransferase: bioA (LMA04_05830).
4) 7,8-Diaminononanoate => Dethiobiotin. ATP + 7,8-Diaminononanoate + CO2 <=> ADP + Orthophosphate + Dethiobiotin (R03182, EC 6.3.3.3). Catalysed by dethiobiotin synthetase: bioD (LMA04_02915), bioD (LMA04_05810).
5) Dethiobiotin => Biotin. Dethiobiotin + Sulfur donor + 2 S-Adenosyl-L-methionine + 2 e- + 2 H+ <=> Biotin + 2 L-Methionine + 2 5'-Deoxyadenosine (R01078, EC 2.8.1.6). Catalysed by biotin synthase: bioB (LMA04_05825).

Further reactions
- 8-Amino-7-(carboxyamino)nonanoate => Dethiobiotin. 8-Amino-7-(carboxyamino)nonanoate + ATP <=> Dethiobiotin + ADP + Orthophosphate (R12934, EC 6.3.3.3). Catalysed by dethiobiotin synthetase: bioD.
- Biotin => Biotinyl-5'-AMP. ATP + Biotin <=> Diphosphate + Biotinyl-5'-AMP (R01074, EC 6.3.4.15). Catalysed by BirA family transcriptional regulator, biotin operon repressor / biotin---[acetyl-CoA-carboxylase] ligase: birA (LMA04_13510).
- Biotinyl-5'-AMP => Holo-[carboxylase]. Biotinyl-5'-AMP + Apo-[carboxylase] <=> AMP + Holo-[carboxylase] (R05145, EC 6.3.4.15). Catalysed by BirA family transcriptional regulator, biotin operon repressor / biotin---[acetyl-CoA-carboxylase] ligase: birA.

Modules complete in this genome
- Biotin biosynthesis, pimeloyl-ACP/CoA => biotin (M00123)
- Pimeloyl-ACP biosynthesis, BioC-BioH pathway, malonyl-ACP => pimeloyl-ACP (M00572)
